CTP biosynthesis via salvage pathway in Zonotrichia albicollis

Class: Pyrimidine metabolism. Proteins placed by automatic annotation (unreviewed entries).

Sub-pathway: CTP from cytidine
Step 1 of 3: uridine/cytidine kinase (EC 2.7.1.48). Genes: ENSZALG00000006114.1 (A0A8D2MCV7), UCK1 (A0A8D2N8E9)
  uridine + ATP = UMP + ADP + H(+) [RHEA:16825]
  cytidine + ATP = CMP + ADP + H(+) [RHEA:24674]
Step 1 of 3: uridine/cytidine kinase (EC 2.7.1.48). Genes: UCKL1 (A0A8D2M8M2)
  cytidine + ATP = CMP + ADP + H(+) [RHEA:24674]
  uridine + ATP = UMP + ADP + H(+) [RHEA:16825]
